# Arginine biosynthesis - Pituophis catenifer annectens (San Diego gophersnake)
KEGG pathway pcae00220
Organism: Pituophis catenifer annectens (San Diego gophersnake) (Eukaryotes > Animals > Reptiles > Squamata)
The steps and any description are KEGG's general ones. This genome's genes are matched to them by orthology.
Class: Metabolism > Amino acid metabolism

[Urea cycle (module M00029, complete in this genome)]
1. Ammonia => Carbamoyl phosphate. 2 ATP + Ammonia + CO2 + H2O <=> 2 ADP + Orthophosphate + Carbamoyl phosphate (R00149, EC 6.3.4.16). Catalysed by carbamoyl-phosphate synthase (ammonia): CPS1 (139327083).
2. Carbamoyl phosphate + L-Ornithine => L-Citrulline. Carbamoyl phosphate + L-Ornithine <=> Orthophosphate + L-Citrulline (R01398, EC 2.1.3.3). Catalysed by ornithine carbamoyltransferase: OTC (139316608).
3. L-Citrulline + L-Aspartate => N-(L-Arginino)succinate. ATP + L-Citrulline + L-Aspartate <=> AMP + Diphosphate + N-(L-Arginino)succinate (R01954, EC 6.3.4.5). Catalysed by argininosuccinate synthase: ASS1 (139325675).
4. N-(L-Arginino)succinate => L-Arginine + Fumarate. N-(L-Arginino)succinate <=> Fumarate + L-Arginine (R01086, EC 4.3.2.1). Catalysed by argininosuccinate lyase: ASL (139318648).
5. L-Arginine => L-Ornithine + Urea. L-Arginine + H2O <=> L-Ornithine + Urea (R00551, EC 3.5.3.1). Catalysed by arginase: ARG2 (139312806).

[Ornithine-ammonia cycle (module M00978, partly present)]
1. Ammonia => L-Glutamine. ATP + L-Glutamate + Ammonia <=> ADP + Orthophosphate + L-Glutamine (R00253, EC 6.3.1.2). Catalysed by glutamine synthetase: GLUL (139314931), 139326753.
2. L-Glutamine => Carbamoyl phosphate. 2 ATP + L-Glutamine + HCO3- + H2O <=> 2 ADP + Orthophosphate + L-Glutamate + Carbamoyl phosphate (R00575, EC 6.3.5.5). Catalysed by carbamoyl-phosphate synthase / aspartate carbamoyltransferase / dihydroorotase: CAD (139308567).
3. Carbamoyl phosphate => L-Citrulline. Reaction R01398 (OTC), as in step 2 of module M00029.
4. L-Citrulline => N-(L-Arginino)succinate. Reaction R01954 (ASS1), as in step 3 of module M00029.
5. N-(L-Arginino)succinate => L-Arginine. Reaction R01086 (ASL), as in step 4 of module M00029.
6. L-Arginine => CO2 + Ammonia. Reaction R13308. No gene is listed for this step.

[Further reactions]
* N-Acetylornithine => L-Ornithine. N-Acetylornithine + H2O <=> Acetate + L-Ornithine (R00669, EC 3.5.1.14). Catalysed by aminoacylase: ACY1 (139312348).
* L-Glutamate <=> Ammonia. L-Glutamate + NAD+ + H2O <=> 2-Oxoglutarate + Ammonia + NADH + H+ (R00243, EC 1.4.1.3). Catalysed by glutamate dehydrogenase (NAD(P)+): 139309651, GLUD1 (139318871).
* L-Glutamate <=> Ammonia. L-Glutamate + NADP+ + H2O <=> 2-Oxoglutarate + Ammonia + NADPH + H+ (R00248, EC 1.4.1.3). Catalysed by glutamate dehydrogenase (NAD(P)+): 139309651, GLUD1.
* L-Arginine <=> L-Citrulline. 2 L-Arginine + 4 Oxygen + 3 NADPH + 3 H+ <=> 2 Nitric oxide + 2 L-Citrulline + 3 NADP+ + 4 H2O (R00557, EC 1.14.13.39). Catalysed by nitric-oxide synthase, brain: NOS1 (139322333); nitric-oxide synthase, inducible: NOS2 (139318128); nitric-oxide synthase, endothelial: NOS3 (139317531).
* L-Glutamine => Ammonia. L-Glutamine + H2O <=> L-Glutamate + Ammonia (R00256, EC 3.5.1.2, 6.3.5.5). Catalysed by glutaminase: GLS2 (139310663), GLS (139316128); carbamoyl-phosphate synthase / aspartate carbamoyltransferase / dihydroorotase: CAD.
* 2-Oxoglutarate => L-Glutamate. L-Alanine + 2-Oxoglutarate <=> Pyruvate + L-Glutamate (R00258, EC 2.6.1.2). Catalysed by alanine transaminase: GPT (139314525), GPT2 (139323389).
* 2-Oxoglutarate => L-Glutamate. L-Aspartate + 2-Oxoglutarate <=> Oxaloacetate + L-Glutamate (R00355, EC 2.6.1.1). Catalysed by aspartate aminotransferase, cytoplasmic: GOT1 (139318114), GOT1L1 (139323156); aspartate aminotransferase, mitochondrial: GOT2 (139323754).

[Modules complete in this genome]
* Urea cycle (M00029)
* Arginine biosynthesis, ornithine => arginine (M00844)
